A KEGG organism pathway
Organism: Nakamurella multipartita (Prokaryotes > Bacteria > Actinomycetota > Nakamurella)
Genes are placed on KEGG's reference pathway by orthology. The organism may not use every step.

## Reactions
L-Methionine => S-Adenosyl-L-methionine. Orthophosphate + Diphosphate + S-Adenosyl-L-methionine <=> ATP + L-Methionine + H2O (R00177, EC 2.5.1.6). Catalysed by S-adenosylmethionine synthetase: Namu_4159.
cis-beta-D-Glucosyl-2-hydroxycinnamate => cis-2-Hydroxycinnamate. cis-beta-D-Glucosyl-2-hydroxycinnamate + H2O <=> cis-2-Hydroxycinnamate + D-Glucose (R04998, EC 3.2.1.21). Catalysed by beta-glucosidase: Namu_0886; beta-glucosidase: Namu_0188, Namu_0511, Namu_0575.
3-Dehydroshikimate => 3,5-Dehydroshikimate. 3-Dehydroshikimate + NADP+ <=> 3,5-Dehydroshikimate + NADPH + H+ (R12885, EC 1.1.1.25). Catalysed by shikimate dehydrogenase: Namu_5349.

Name of this pathway: Biosynthesis of various plant secondary metabolites - Nakamurella multipartita
KEGG pathway nml00999
Class: Metabolism > Biosynthesis of other secondary metabolites
